Methanolobus sp. ZRKC4
======================

Carbohydrate-active enzymes of this genome, by CAZy family (locus or protein name [GenBank protein]).
Taxonomy ID: 3125787
Lineage: cellular organisms; Archaea; Methanobacteriati; Methanobacteriota; Stenosarchaea group; Methanomicrobia; Methanosarcinales; Methanosarcinaceae; Methanolobus; unclassified Methanolobus
Glycoside Hydrolases (GH) in 7 proteins; GlycosylTransferases (GT) in 15 proteins; Auxiliary Activitys (AA) in 1 proteins; Carbohydrate-Binding Modules (CBM) in 2 proteins

GH13 (1): V7O67_11595 [WYM92222.1]
GH15 (2): V7O67_11560 [WYM92217.1]; V7O67_12710 [WYM92417.1]
GH57 (2): V7O67_11550 [WYM92215.1]; V7O67_11545 [WYM92214.1]
GH133 (1): V7O67_11565 [WYM92218.1]
GH191 (1): V7O67_12475 [WYM92373.1]
GT2 (4): V7O67_04735 [WYM93701.1]; V7O67_04825 [WYM93718.1]; V7O67_00680 (AglJ) [WYM92966.1]; V7O67_11325 [WYM92179.1]
GT3 (1): V7O67_11515 [WYM92208.1]
GT4 (4): V7O67_11350 [WYM94404.1]; V7O67_11310 (fragment) [WYM92176.1]; V7O67_11525 [WYM92210.1]; V7O67_11330 [WYM92180.1]
GT35 (1): V7O67_12720 (GlgP) (fragment) [WYM92419.1]
GT66 (1): V7O67_04730 [WYM93700.1]
GT81 (1): V7O67_12715 [WYM92418.1]
GTnc (3): V7O67_11305 [WYM92175.1]; V7O67_05400 [WYM93826.1]; V7O67_05385 [WYM93824.1]
AA18 (1): V7O67_05635 [WYM93865.1]
CBM13+CBM92 (1): V7O67_08835 [WYM91723.1]